One subsystem of AGORA2 Anaerotruncus colihominis ERR1022453, a genome-scale metabolic model of Anaerotruncus colihominis ERR1022453, version 2.01: 4 reactions and 4 genes.

1. GTP diphosphokinase, EC 2.7.6.5
   ATP + GTP => AMP + Guanosine 3-diphosphate 5-triphosphate + H+  (cytosol)
   Genes: ERR1022453.contigs.RAST.CDS.2094
   MetaNetX MNXR69192

2. 5-Nucleotidase (dTMP), EC 3.1.3.35, 3.1.3.5, 3.1.3.89
   H2O + NMN => phosphate + N-Ribosylnicotinamide  (cytosol)
   Genes: ERR1022453.contigs.RAST.CDS.500
   MetaNetX MNXR15016

3. Riboflavin Kinase, EC 2.7.1.26
   ATP + Riboflavin => ADP + FMN + H+  (cytosol)
   Genes: (ERR1022453.contigs.RAST.CDS.4237 or ERR1022453.contigs.RAST.CDS.1648) and (ERR1022453.contigs.RAST.CDS.4237 or ERR1022453.contigs.RAST.CDS.1648)
   KEGG R00549; MetaNetX MNXR103429

4. FMN Adenylyltransferase, EC 2.7.7.2
   ATP + FMN + H+ => FAD + Diphosphate  (cytosol)
   Genes: (ERR1022453.contigs.RAST.CDS.1648 or ERR1022453.contigs.RAST.CDS.4237) and (ERR1022453.contigs.RAST.CDS.1648 or ERR1022453.contigs.RAST.CDS.4237)
   Rhea 17240; KEGG R00161; MetaNetX MNXR95501

Genes: ERR1022453.contigs.RAST.CDS.1648, ERR1022453.contigs.RAST.CDS.4237, ERR1022453.contigs.RAST.CDS.2094, ERR1022453.contigs.RAST.CDS.500

Subsystem: Vitamin B2 metabolism